MapMan bin: Protein homeostasis > ubiquitin-proteasome system > 26S proteasome > 20S core particle > beta-type components > component beta type-4
Species: Cardamine hirsuta
Database: MapMan bin assignment (PLAZA 5.0)
Identifier: 19.2.5.1.2.4
Parent bin: Protein homeostasis > ubiquitin-proteasome system > 26S proteasome > 20S core particle > beta-type components

Genes assigned to this bin (2):
- CARHR098490
- CARHR221350
